Organism: Microbacter margulisiae. Proteins placed by automatic annotation (unreviewed entries).

Sub-pathway: CTP from cytidine
Step 1 of 3: uridine/cytidine kinase (EC 2.7.1.48). Genes: udk (FHX64_001003, A0A7W5DQC0)
  cytidine + ATP = CMP + ADP + H(+) [RHEA:24674]
  uridine + ATP = UMP + ADP + H(+) [RHEA:16825]

Pathway: CTP biosynthesis via salvage pathway (pyrimidine metabolism) in Microbacter margulisiae.
